Pathway: Amino sugar and nucleotide sugar metabolism - Sulfuricaulis limicola
KEGG pathway slim00520
Organism: Sulfuricaulis limicola (Prokaryotes > Bacteria > other Gammaproteobacteria > Sulfuricaulis)
Genes are placed on KEGG's reference pathway by orthology. The organism may not use every step.
Class: Metabolism > Glycan biosynthesis and metabolism

UDP-MurNAc biosynthesis, Fru-6P => UDP-MurNAc (module M00995, complete in this genome):
1. D-Fructose 6-phosphate => D-Glucosamine 6-phosphate. L-Glutamine + D-Fructose 6-phosphate <=> L-Glutamate + D-Glucosamine 6-phosphate (R00768, EC 2.6.1.16). Catalysed by glutamine---fructose-6-phosphate transaminase (isomerizing): SCL_2784.
2. D-Glucosamine 6-phosphate <=> alpha-D-Glucosamine 1-phosphate. alpha-D-Glucosamine 1-phosphate <=> D-Glucosamine 6-phosphate (R02060, EC 5.4.2.10). Catalysed by phosphoglucosamine mutase: SCL_2071.
3. alpha-D-Glucosamine 1-phosphate => N-Acetyl-alpha-D-glucosamine 1-phosphate. Acetyl-CoA + alpha-D-Glucosamine 1-phosphate <=> CoA + N-Acetyl-alpha-D-glucosamine 1-phosphate (R05332, EC 2.3.1.157). Catalysed by bifunctional UDP-N-acetylglucosamine pyrophosphorylase / glucosamine-1-phosphate N-acetyltransferase: SCL_2785.
4. N-Acetyl-alpha-D-glucosamine 1-phosphate => UDP-N-acetyl-alpha-D-glucosamine. UTP + N-Acetyl-alpha-D-glucosamine 1-phosphate <=> Diphosphate + UDP-N-acetyl-alpha-D-glucosamine (R00416, EC 2.7.7.23). Catalysed by bifunctional UDP-N-acetylglucosamine pyrophosphorylase / glucosamine-1-phosphate N-acetyltransferase: SCL_2785.
5. UDP-N-acetyl-alpha-D-glucosamine => UDP-N-acetyl-3-(1-carboxyvinyl)-D-glucosamine. Phosphoenolpyruvate + UDP-N-acetyl-alpha-D-glucosamine <=> UDP-N-acetyl-3-(1-carboxyvinyl)-D-glucosamine + Orthophosphate (R00660, EC 2.5.1.7). Catalysed by UDP-N-acetylglucosamine 1-carboxyvinyltransferase: SCL_2187.
6. UDP-N-acetyl-3-(1-carboxyvinyl)-D-glucosamine => UDP-N-acetylmuramate. UDP-N-acetylmuramate + NAD+ <=> UDP-N-acetyl-3-(1-carboxyvinyl)-D-glucosamine + NADH + H+ (R03191, EC 1.3.1.98). Catalysed by UDP-N-acetylmuramate dehydrogenase: SCL_0553. Alternatively: UDP-N-acetylmuramate + NADP+ <=> UDP-N-acetyl-3-(1-carboxyvinyl)-D-glucosamine + NADPH + H+ (R03192, EC 1.3.1.98). Catalysed by UDP-N-acetylmuramate dehydrogenase: SCL_0553.

UDP-MurNAc biosynthesis, anhMurNAc => UDP-MurNAc (module M00996, complete in this genome):
1. 1,6-Anhydro-N-acetyl-beta-muramate => N-Acetylmuramic acid 6-phosphate. ATP + 1,6-Anhydro-N-acetyl-beta-muramate + H2O <=> ADP + N-Acetylmuramic acid 6-phosphate (R12755, EC 2.7.1.170). Catalysed by anhydro-N-acetylmuramic acid kinase: SCL_2344.
2. N-Acetylmuramic acid 6-phosphate => N-Acetylmuramate. N-Acetylmuramic acid 6-phosphate + H2O <=> N-Acetylmuramate + Orthophosphate (R11785, EC 3.1.3.105). Catalysed by N-acetyl-D-muramate 6-phosphate phosphatase: SCL_1169.
3. N-Acetylmuramate => N-Acetylmuramic acid alpha-1-phosphate. N-Acetylmuramate + ATP <=> N-Acetylmuramic acid alpha-1-phosphate + ADP (R11024, EC 2.7.1.221). Catalysed by N-acetylmuramate 1-kinase: SCL_2532.
4. N-Acetylmuramic acid alpha-1-phosphate => UDP-N-acetylmuramate. N-Acetylmuramic acid alpha-1-phosphate + UTP <=> UDP-N-acetylmuramate + Diphosphate (R11025, EC 2.7.7.99). Catalysed by N-acetyl-alpha-D-muramate 1-phosphate uridylyltransferase: SCL_2531.

UDP-Glc biosynthesis, Glc => UDP-Glc (module M00549, complete in this genome):
1. alpha-D-Glucose => alpha-D-Glucose 6-phosphate. ATP + alpha-D-Glucose <=> ADP + alpha-D-Glucose 6-phosphate (R01786, EC 2.7.1.2). Catalysed by glucokinase: SCL_1098.
2. alpha-D-Glucose 6-phosphate <=> D-Glucose 1-phosphate. D-Glucose 1-phosphate <=> alpha-D-Glucose 6-phosphate (R00959, EC 5.4.2.2). Catalysed by phosphoglucomutase: SCL_0991; phosphomannomutase / phosphoglucomutase: SCL_0473.
3. D-Glucose 1-phosphate <=> UDP-glucose. UTP + D-Glucose 1-phosphate <=> Diphosphate + UDP-glucose (R00289, EC 2.7.7.9). Catalysed by UTP--glucose-1-phosphate uridylyltransferase: SCL_1232.

GDP-D-Rha4N biosynthesis, Fru-6P => GDP-D-Rha4N (module M01006, complete in this genome):
1. D-Fructose 6-phosphate <=> D-Mannose 6-phosphate. D-Mannose 6-phosphate <=> D-Fructose 6-phosphate (R00772, EC 5.3.1.8). Catalysed by mannose-1-phosphate guanylyltransferase / mannose-6-phosphate isomerase: SCL_1195.
2. D-Mannose 6-phosphate <=> D-Mannose 1-phosphate (R01818, EC 5.4.2.8). Catalysed by phosphomannomutase / phosphoglucomutase: SCL_0473.
3. D-Mannose 1-phosphate <=> GDP-mannose. GTP + D-Mannose 1-phosphate <=> Diphosphate + GDP-mannose (R00885, EC 2.7.7.13). Catalysed by mannose-1-phosphate guanylyltransferase / mannose-6-phosphate isomerase: SCL_1195.
4. GDP-mannose => GDP-4-dehydro-6-deoxy-D-mannose. GDP-mannose <=> GDP-4-dehydro-6-deoxy-D-mannose + H2O (R00888, EC 4.2.1.47). Catalysed by GDPmannose 4,6-dehydratase: SCL_1196.
5. GDP-4-dehydro-6-deoxy-D-mannose => GDP-4-amino-4,6-dideoxy-alpha-D-mannose. GDP-4-amino-4,6-dideoxy-alpha-D-mannose + 2-Oxoglutarate <=> GDP-4-dehydro-6-deoxy-D-mannose + L-Glutamate (R10460, EC 2.6.1.102). Catalysed by perosamine synthetase: SCL_1222.

UDP-GlcA/GalA biosynthesis, UDP-Glc => UDP-GlcA => UDP-GalA (module M00999, complete in this genome):
1. UDP-glucose => UDP-glucuronate. UDP-glucose + H2O + 2 NAD+ <=> UDP-glucuronate + 2 NADH + 2 H+ (R00286, EC 1.1.1.22). Catalysed by UDPglucose 6-dehydrogenase: SCL_1231.
2. UDP-glucuronate <=> UDP-D-galacturonate (R01385, EC 5.1.3.6). Catalysed by UDP-glucuronate 4-epimerase: SCL_1194.

Further reactions:
alpha-D-Galactose 1-phosphate <=> UDP-alpha-D-galactose. UDP-glucose + alpha-D-Galactose 1-phosphate <=> D-Glucose 1-phosphate + UDP-alpha-D-galactose (R00955, EC 2.7.7.12). Catalysed by UDPglucose--hexose-1-phosphate uridylyltransferase: SCL_0766.
UDP-glucose <=> UDP-alpha-D-galactose (R00291, EC 5.1.3.2). Catalysed by UDP-glucose 4-epimerase: SCL_1206.
N-Acetyl-D-glucosamine => N-Acetyl-alpha-D-glucosamine 1-phosphate. N-Acetyl-D-glucosamine + ATP <=> N-Acetyl-alpha-D-glucosamine 1-phosphate + ADP (R08968, EC 2.7.1.162, 2.7.1.-). Catalysed by N-acetylmuramate 1-kinase: SCL_2532.
Chitobiose => N-Acetyl-D-glucosamine. Chitobiose + H2O <=> 2 N-Acetyl-D-glucosamine (R00022, EC 3.2.1.52). Catalysed by beta-N-acetylhexosaminidase: SCL_1462.
alpha-D-Glucose 6-phosphate <=> beta-D-Fructose 6-phosphate (R02740, EC 5.3.1.9). Catalysed by glucose-6-phosphate isomerase: SCL_1881.
alpha-D-Glucose 6-phosphate <=> D-Fructose 6-phosphate (R13199, EC 5.3.1.9). Catalysed by glucose-6-phosphate isomerase: SCL_1881.
D-Glucose 1-phosphate <=> ADP-glucose. ATP + D-Glucose 1-phosphate <=> Diphosphate + ADP-glucose (R00948, EC 2.7.7.27). Catalysed by glucose-1-phosphate adenylyltransferase: SCL_1106.
D-Glucose 1-phosphate <=> CDP-glucose. CTP + D-Glucose 1-phosphate <=> Diphosphate + CDP-glucose (R00956, EC 2.7.7.33). Catalysed by glucose-1-phosphate cytidylyltransferase: SCL_1723.
D-Glucose 1-phosphate => dTDP-glucose. dTTP + D-Glucose 1-phosphate <=> Diphosphate + dTDP-glucose (R02328, EC 2.7.7.24). Catalysed by glucose-1-phosphate thymidylyltransferase: SCL_1617.
D-Mannose => D-Mannose 6-phosphate. Protein N(pi)-phospho-L-histidine + D-Mannose <=> Protein histidine + D-Mannose 6-phosphate (R02630, EC 2.7.1.191). Catalysed by mannose PTS system EIIA component: SCL_2217.
D-Fructose => D-Fructose 6-phosphate. ATP + D-Fructose <=> ADP + D-Fructose 6-phosphate (R00760, EC 2.7.1.4). Catalysed by fructokinase: SCL_0505.

Compounds on the reference map, across all species:
UDP-glucose; D-Glucose; UDP-N-acetyl-alpha-D-glucosamine; UDP-alpha-D-galactose; D-Fructose 6-phosphate; D-Fructose; GDP-mannose; D-Glucose 1-phosphate; N-Acetyl-D-glucosamine; D-Mannose; UDP-glucuronate; D-Xylose; UDP-D-xylose; D-Glucuronate; UDP-N-acetyl-D-galactosamine; D-Arabinose; L-Arabinose; alpha-D-Glucose; D-Mannose 6-phosphate; GDP-L-fucose; D-Glucosamine; D-Galacturonate; D-Glucosamine 6-phosphate; N-Acetyl-D-glucosamine 6-phosphate; GDP-glucose; alpha-D-Galactose 1-phosphate; Chitin; ADP-glucose; CDP-glucose; UDP-D-galacturonate; D-Mannose 1-phosphate; N-Acetyl-D-mannosamine; alpha-D-Glucose 6-phosphate; Pectin; Chitosan; dTDP-glucose; UDP-L-arabinose; GDP-D-mannuronate; alpha-D-Galactose; L-Fucose; UDP-N-acetylmuramate; N-Acetyl-D-galactosamine; UDP-N-acetyl-D-mannosamine; UDP-apiose; Chitobiose; D-Galactosamine; GDP-L-galactose; 1,4-beta-D-Xylan; Arabinan; N-Acetylmuramate; L-Fucose 1-phosphate; UDP-alpha-D-galactofuranose; alpha-D-Xylose 1-phosphate; beta-L-Arabinose 1-phosphate; 1-Phospho-alpha-D-galacturonate; N-Acetyl-D-mannosamine 6-phosphate; N-Acetyl-alpha-D-glucosamine 1-phosphate; UDP-N-acetyl-3-(1-carboxyvinyl)-D-glucosamine; D-Glucuronate 1-phosphate; D-Glucosaminide; alpha-D-Glucosamine 1-phosphate; N-Acetyl-D-galactosamine 6-phosphate; D-Galactosamine 6-phosphate; UDP-6-sulfoquinovose; GDP-L-gulose; alpha-D-Arabinopyranose 1-phosphate; N-Acetylmuramic acid 6-phosphate; GDP-D-arabinopyranose; N-Acetyl-alpha-D-galactosamine 1-phosphate; UDP-L-arabinofuranose; 1,6-Anhydro-N-acetyl-beta-muramate; N-Acetylmuramic acid alpha-1-phosphate; alpha-D-Galactosamine 1-phosphate

Modules complete in this genome:
UDP-Glc biosynthesis, Glc => UDP-Glc (M00549)
UDP-GlcNAc biosynthesis, prokaryotes, Fru-6P => UDP-GlcNAc (M00909)
UDP-MurNAc biosynthesis, Fru-6P => UDP-MurNAc (M00995)
UDP-GlcA/GalA biosynthesis, UDP-Glc => UDP-GlcA => UDP-GalA (M00999)
GDP-D-Rha4N biosynthesis, Fru-6P => GDP-D-Rha4N (M01006)
UDP-MurNAc biosynthesis, anhMurNAc => UDP-MurNAc (M00996)
GDP-Man biosynthesis, Fru-6P => GDP-Man (M01000)

Related pathways:
Glycolysis / Gluconeogenesis; Pentose and glucuronate interconversions; Fructose and mannose metabolism; Galactose metabolism; Ascorbate and aldarate metabolism; Starch and sucrose metabolism; Streptomycin biosynthesis; Polyketide sugar unit biosynthesis; Acarbose and validamycin biosynthesis; Lipopolysaccharide biosynthesis; Biosynthesis of various nucleotide sugars; Peptidoglycan biosynthesis
